Pathway: ABC transporters - Cricetulus griseus (Chinese hamster)
KEGG pathway cge02010
Organism: Cricetulus griseus (Chinese hamster) (Eukaryotes > Animals > Mammals > Rodents)
Derived from the reference map by orthology, which does not show that the pathway is active here.
Class: Environmental Information Processing > Membrane transport

The ATP-binding cassette (ABC) transporters form one of the largest known protein families, and are widespread in bacteria, archaea, and eukaryotes. They couple ATP hydrolysis to active transport of a wide variety of substrates such as ions, sugars, lipids, sterols, peptides, proteins, and drugs. The structure of a prokaryotic ABC transporter usually consists of three components; typically two integral membrane proteins each having six transmembrane segments, two peripheral proteins that bind and hydrolyze ATP, and a periplasmic (or lipoprotein) substrate-binding protein. Many of the genes for the three components form operons as in fact observed in many bacterial and archaeal genomes. On the other hand, in a typical eukaryotic ABC transporter, the membrane spanning protein and the ATP-binding protein are fused, forming a multi-domain protein with the membrane-spanning domain (MSD) and the nucleotide-binding domain (NBD).

Genes:
* Cftr (100754506): cystic fibrosis transmembrane conductance regulator [K05031; EC 5.6.1.6]
* Abcc8 (100764394): ATP-binding cassette sub-family C member 8 isoform X3 [K05032]
* Abcc9 (100769198): ATP-binding cassette sub-family C member 9 isoform X1 [K05033]
* Abca1 (100761226): phospholipid-transporting ATPase ABCA1 [K05641]
* Abca2 (100772799): ATP-binding cassette sub-family A member 2 isoform X3 [K05642]
* 100770874: ATP-binding cassette sub-family A member 3-like isoform X2 [K05643]
* 100767638: retinal-specific phospholipid-transporting ATPase ABCA4 isoform X3 [K05644]
* Abca7 (100764464): phospholipid-transporting ATPase ABCA7 isoform X1 [K05645]
* Abca12 (100750884): ATP-binding cassette sub-family A member 12 isoform X2 [K05646]
* 100767606: ATP-binding cassette sub-family A member 13 isoform X2 [K05647]
* Abca5 (100772052): ATP-binding cassette sub-family A member 5 isoform X1 [K05648]
* Abca6 (100772341): ATP-binding cassette sub-family A member 6 [K05649]
* 100773221: ATP-binding cassette sub-family A member 8-A [K05650]
* Abca9 (100772634): ATP-binding cassette sub-family A member 9 isoform X1 [K05651]
* Tap1 (100751458): antigen peptide transporter 1 [K05653; EC 7.4.2.14]
* Tap2 (100752033): antigen peptide transporter 2 [K05654; EC 7.4.2.14]
* Abcb8 (100763667): mitochondrial potassium channel ATP-binding subunit [K05655]
* Abcb9 (100772877): ATP-binding cassette sub-family B member 9 [K05656]
* Abcb10 (100774734): LOW QUALITY PROTEIN: ATP-binding cassette sub-family B member 10, mitochondrial isoform X2 [K05657]
* Abcb1 (100682536): ATP-dependent translocase ABCB1 [K05658; EC 7.6.2.2]
* Abcb1b (100682537): multidrug resistance protein 2 [K05658; EC 7.6.2.2]
* Abcb4 (100682535): phosphatidylcholine translocator ABCB4 [K05659; EC 7.6.2.2]
* 100770292: ATP-binding cassette sub-family B member 5 isoform X3 [K05660]
* Abcb6 (100768549): ATP-binding cassette sub-family B member 6, mitochondrial [K05661]
* Abcb7 (100766714): ATP-binding cassette sub-family B member 7, mitochondrial isoform X2 [K05662]
* Abcb11 (100762480): bile salt export pump isoform X1 [K05664]
* Abcc1 (100689208): multidrug resistance-associated protein 1 isoform X2 [K05665; EC 7.6.2.3]
* Abcc2 (100689220): canalicular multispecific organic anion transporter 1 [K05666]
* Abcc3 (100767558): canalicular multispecific organic anion transporter 2 [K05667]
* Abcc5 (100774121): multidrug resistance-associated protein 5 isoform X1 [K05668]
* Abcc6 (100752070): multidrug resistance-associated protein 6 isoform X2 [K05669]
* Abcc12 (100773442): multidrug resistance-associated protein 9 isoform X3 [K05672]
* Abcc4 (100766754): multidrug resistance-associated protein 4 isoform X3 [K05673]
* Abcc10 (100757623): multidrug resistance-associated protein 7 isoform X1 [K05674]
* Abcd1 (100769988): ATP-binding cassette sub-family D member 1 isoform X2 [K05675; EC 7.6.2.4]
* Abcd2 (100758232): ATP-binding cassette sub-family D member 2 isoform X1 [K05676; EC 7.6.2.4]
* Abcd3 (100765314): ATP-binding cassette sub-family D member 3 isoform X2 [K05677; EC 7.6.2.4]
* Abcd4 (100768387): lysosomal cobalamin transporter ABCD4 isoform X3 [K05678; EC 7.6.2.8]
* Abcg1 (100759619): ATP-binding cassette sub-family G member 1 [K05679]
* Abcg4 (100756677): ATP-binding cassette sub-family G member 4 isoform X1 [K05680]
* Abcg2 (100761503): broad substrate specificity ATP-binding cassette transporter ABCG2 isoform X1 [K05681]
* Abcg5 (100761230): ATP-binding cassette sub-family G member 5 [K05683]
* Abcg8 (100765601): ATP-binding cassette sub-family G member 8 isoform X2 [K05684]
* Defb1 (103161655): beta-defensin 1 [K23125]
